Organism: Miscanthus sinensis
Source: MapMan bin assignment (PLAZA 5.0)

Component (3):
Misin13G151000, Misin02G251900, Misin07G267900

Component (2):
Misin12G203700, Misin11G213800

MapMan bin: Protein translocation > peroxisome > importomer translocation system > receptor export system > Pex1-Pex6 subcomplex
Identifier: 23.4.1.5.1
Parent bin: Protein translocation > peroxisome > importomer translocation system > receptor export system
Child terms with annotated genes: Protein translocation > peroxisome > importomer translocation system > receptor export system > Pex1-Pex6 subcomplex > component Pex1 (3); Protein translocation > peroxisome > importomer translocation system > receptor export system > Pex1-Pex6 subcomplex > component Pex6 (2)
